Organism: Providencia alcalifaciens DSM 30120. Proteins placed by automatic annotation (unreviewed entries).

Member: chorismate lyase (EC 4.1.3.40). Genes: ubiC (PROVALCAL_01632, B6XE56)
  chorismate = 4-hydroxybenzoate + pyruvate [RHEA:16505]
Member: 4-hydroxybenzoate polyprenyltransferase (EC 2.5.1.39). Genes: ubiA (PROVALCAL_01631, B6XE55)
  all-trans-octaprenyl diphosphate + 4-hydroxybenzoate = 4-hydroxy-3-(all-trans-octaprenyl)benzoate + diphosphate [RHEA:27782]
Member: 2-methoxy-6-polyprenyl-1,4-benzoquinol methylase (EC 2.1.1.201); demethylmenaquinone methyltransferase (EC 2.1.1.163). Genes: ubiE (PROVALCAL_01384, B6XDG2)
  a 2-methoxy-6-(all-trans-polyprenyl)benzene-1,4-diol + S-adenosyl-L-methionine = a 5-methoxy-2-methyl-3-(all-trans-polyprenyl)benzene-1,4-diol + S-adenosyl-L-homocysteine + H(+) [RHEA:28286]
  a 2-demethylmenaquinol + S-adenosyl-L-methionine = a menaquinol + S-adenosyl-L-homocysteine + H(+) [RHEA:42640]
Member: 4-hydroxy-3-polyprenylbenzoate decarboxylase (EC 4.1.1.98). Genes: ubiD (PROVALCAL_01392, B6XDH0)
  a 4-hydroxy-3-(all-trans-polyprenyl)benzoate + H(+) = a 2-(all-trans-polyprenyl)phenol + CO2 [RHEA:41680]
Member: 3-demethylubiquinol 3-O-methyltransferase (EC 2.1.1.64); 2-polyprenyl-6-hydroxyphenol methylase (EC 2.1.1.222). Genes: ubiG (PROVALCAL_03390, B6XJ41)
  a 3-demethylubiquinol + S-adenosyl-L-methionine = a ubiquinol + S-adenosyl-L-homocysteine + H(+) [RHEA:44380]
  a 3-(all-trans-polyprenyl)benzene-1,2-diol + S-adenosyl-L-methionine = a 2-methoxy-6-(all-trans-polyprenyl)phenol + S-adenosyl-L-homocysteine + H(+) [RHEA:31411]
Other members. Genes: ubiT (PROVALCAL_00977, B6XCB4), ubiU (PROVALCAL_00978, B6XCB5), ubiV (PROVALCAL_00979, B6XCB6), ubiH (PROVALCAL_01078, B6XCL2), PROVALCAL_01079 (B6XCL3), ubiJ (PROVALCAL_01385, B6XDG3), ubiB (PROVALCAL_01386, B6XDG4), ubiK (PROVALCAL_02252, B6XFW7), ubiF (PROVALCAL_04061, B6XL00)

Pathway: ubiquinone biosynthesis (cofactor biosynthesis) in Providencia alcalifaciens DSM 30120.
